Amino sugar and nucleotide sugar metabolism in Photobacterium phosphoreum
Subsystem of Photobacterium_phosphoreum_MAG_01__testmultiplegenomes_RAST_fbamodel_SEED_model (TheMEMOLab/SalmonMicrobialGenomeAtlas_SMGA), a genome-scale metabolic model of Photobacterium phosphoreum. It holds 6 reactions and 5 genes.
The model file names no subsystems; reactions are grouped by the subsystem or pathway that their identifiers have in BiGG, VMH, KEGG or MetaCyc, so a group may be only a fragment of its pathway.

1. UDP-N-acetylmuramate:NADP+ oxidoreductase, EC 1.1.1.158, 1.3.1.98
   NADP + UDP-MurNAc <=> NADPH + H+ + UDP-N-acetylglucosamine enolpyruvate  (cytosol_0)
   Genes: Photobacterium_phosphoreum_MAG_01__testmultiplegenomes.RAST.CDS.473

2. chitobiose N acetylglucosaminohydrolase, EC 3.2.1.52
   H2O + Chitobiose => 2 N-Acetyl-D-glucosamine  (cytosol_0)
   Genes: Photobacterium_phosphoreum_MAG_01__testmultiplegenomes.RAST.CDS.1200

3. Acetyl-CoA:D-glucosamine-1-phosphate N-acetyltransferase, EC 2.3.1.157
   Acetyl-CoA + D-Glucosamine1-phosphate => CoA + H+ + N-Acetyl-D-glucosamine1-phosphate  (cytosol_0)
   Genes: (Photobacterium_phosphoreum_MAG_01__testmultiplegenomes.RAST.CDS.1048 or Photobacterium_phosphoreum_MAG_01__testmultiplegenomes.RAST.CDS.895) and (Photobacterium_phosphoreum_MAG_01__testmultiplegenomes.RAST.CDS.1048 or Photobacterium_phosphoreum_MAG_01__testmultiplegenomes.RAST.CDS.895)

4. UTP:N-acetyl-alpha-D-glucosamine-1-phosphate uridylyltransferase, EC 2.7.7.23
   UTP + N-Acetyl-D-glucosamine1-phosphate => PPi + UDP-N-acetylglucosamine  (cytosol_0)
   Genes: (Photobacterium_phosphoreum_MAG_01__testmultiplegenomes.RAST.CDS.895 or Photobacterium_phosphoreum_MAG_01__testmultiplegenomes.RAST.CDS.1048) and (Photobacterium_phosphoreum_MAG_01__testmultiplegenomes.RAST.CDS.895 or Photobacterium_phosphoreum_MAG_01__testmultiplegenomes.RAST.CDS.1048)

5. Phosphoenolpyruvate UDP N acetyl D glucosamine 1 carboxyvinyl transferase, EC 2.5.1.7
   UDP-N-acetylglucosamine + Phosphoenolpyruvate => Phosphate + UDP-N-acetylglucosamine enolpyruvate  (cytosol_0)
   Genes: unknown gene

6. D-Glucosamine 1-phosphate 1,6-phosphomutase, EC 5.4.2.10
   D-Glucosamine1-phosphate <=> D-Glucosamine phosphate  (cytosol_0)
   Genes: Photobacterium_phosphoreum_MAG_01__testmultiplegenomes.RAST.CDS.1280

Genes: Photobacterium_phosphoreum_MAG_01__testmultiplegenomes.RAST.CDS.473, Photobacterium_phosphoreum_MAG_01__testmultiplegenomes.RAST.CDS.1200, Photobacterium_phosphoreum_MAG_01__testmultiplegenomes.RAST.CDS.1048, Photobacterium_phosphoreum_MAG_01__testmultiplegenomes.RAST.CDS.895, Photobacterium_phosphoreum_MAG_01__testmultiplegenomes.RAST.CDS.1280